Clusters of the STRING functional association network
Organism: Dentipellis fragilis

Fatty acid beta-oxidation, and Ketone body metabolism: EVG20_g10532 (Uncharacterized protein); EVG20_g10273 (Carbonic anhydrase); EVG20_g9731 (Uncharacterized protein); EVG20_g8780 (Uncharacterized protein); EVG20_g8714 (Cytochrome b5 heme-binding domain-containing protein); EVG20_g7808 (C2H2-type domain-containing protein); EVG20_g8210 (ACOX domain-containing protein); EVG20_g6175 (Uncharacterized protein); EVG20_g4428 (Uncharacterized protein); EVG20_g4218 (Uncharacterized protein); EVG20_g3681 (Uncharacterized protein); EVG20_g3947 (Uncharacterized protein); EVG20_g3119 (Uncharacterized protein); EVG20_g2167 (Acyl-coenzyme A oxidase); EVG20_g2527 (Pyruvate carboxyltransferase domain-containing protein); EVG20_g2294 (Uncharacterized protein); EVG20_g1204 (TPX2 domain-containing protein); EVG20_g1590 (Uncharacterized protein); EVG20_g1144 (Uncharacterized protein); EVG20_g1073 (Uncharacterized protein); EVG20_g1610 (Uncharacterized protein); EVG20_g239 (Uncharacterized protein); EVG20_g864 (AMP-binding domain-containing protein); EVG20_g453 (HMG_CoA_synt_C domain-containing protein); EVG20_g240 (Autophagy_act_C domain-containing protein)
Fatty acid beta-oxidation, and Ketone body metabolism: EVG20_g9731 (Uncharacterized protein); EVG20_g8210 (ACOX domain-containing protein); EVG20_g6175 (Uncharacterized protein); EVG20_g4428 (Uncharacterized protein); EVG20_g4218 (Uncharacterized protein); EVG20_g3681 (Uncharacterized protein); EVG20_g3947 (Uncharacterized protein); EVG20_g3119 (Uncharacterized protein); EVG20_g2167 (Acyl-coenzyme A oxidase); EVG20_g2527 (Pyruvate carboxyltransferase domain-containing protein); EVG20_g2294 (Uncharacterized protein); EVG20_g1204 (TPX2 domain-containing protein); EVG20_g1590 (Uncharacterized protein); EVG20_g1144 (Uncharacterized protein); EVG20_g1073 (Uncharacterized protein); EVG20_g239 (Uncharacterized protein); EVG20_g864 (AMP-binding domain-containing protein); EVG20_g453 (HMG_CoA_synt_C domain-containing protein); EVG20_g240 (Autophagy_act_C domain-containing protein)
Mixed, incl. Thiolase, N-terminal, and Ketone body metabolism: EVG20_g8210 (ACOX domain-containing protein); EVG20_g6175 (Uncharacterized protein); EVG20_g4428 (Uncharacterized protein); EVG20_g4218 (Uncharacterized protein); EVG20_g3947 (Uncharacterized protein); EVG20_g3119 (Uncharacterized protein); EVG20_g2167 (Acyl-coenzyme A oxidase); EVG20_g2527 (Pyruvate carboxyltransferase domain-containing protein); EVG20_g2294 (Uncharacterized protein); EVG20_g1204 (TPX2 domain-containing protein); EVG20_g1073 (Uncharacterized protein); EVG20_g239 (Uncharacterized protein); EVG20_g864 (AMP-binding domain-containing protein); EVG20_g453 (HMG_CoA_synt_C domain-containing protein)
Acyl-CoA oxidase, and Enoyl-CoA hydratase/isomerase, conserved site: EVG20_g8210 (ACOX domain-containing protein); EVG20_g6175 (Uncharacterized protein); EVG20_g4218 (Uncharacterized protein); EVG20_g2167 (Acyl-coenzyme A oxidase); EVG20_g1204 (TPX2 domain-containing protein)
Ketone body metabolism, and Thiolase, N-terminal: EVG20_g4428 (Uncharacterized protein); EVG20_g3119 (Uncharacterized protein); EVG20_g2527 (Pyruvate carboxyltransferase domain-containing protein); EVG20_g239 (Uncharacterized protein); EVG20_g864 (AMP-binding domain-containing protein); EVG20_g453 (HMG_CoA_synt_C domain-containing protein)
Acyl-CoA dehydrogenase, N-terminal domain, and C-acetyltransferase activity: EVG20_g9731 (Uncharacterized protein); EVG20_g3681 (Uncharacterized protein); EVG20_g1590 (Uncharacterized protein); EVG20_g1144 (Uncharacterized protein); EVG20_g240 (Autophagy_act_C domain-containing protein)
Mixed, incl. Enoyl-CoA hydratase, C-terminal, and HAD-hyrolase-like: EVG20_g8920 (Uncharacterized protein); EVG20_g5562 (Uncharacterized protein); EVG20_g4239 (Uncharacterized protein); EVG20_g1129 (Uncharacterized protein); EVG20_g739 (SCP2 domain-containing protein)
Carnitine O-acetyltransferase activity, and FAS1 domain: EVG20_g9684 (Carn_acyltransf domain-containing protein); EVG20_g7103 (Uncharacterized protein); EVG20_g3767 (Uncharacterized protein); EVG20_g3307 (Carn_acyltransf domain-containing protein); EVG20_g2076 (Uncharacterized protein)
Fatty acid biosynthesis: EVG20_g8910 (Uncharacterized protein); EVG20_g4422 (Uncharacterized protein); EVG20_g3101 (Uncharacterized protein); EVG20_g1706 (Uncharacterized protein); EVG20_g1333 (Carrier domain-containing protein); EVG20_g405 (Uncharacterized protein)
Peroxisomal transport, and ADP transmembrane transporter activity: EVG20_g11548 (Uncharacterized protein); EVG20_g10699 (SH3 domain-containing protein); EVG20_g8681 (Thiolase_C domain-containing protein); EVG20_g8532 (Uncharacterized protein); EVG20_g8268 (TPR_REGION domain-containing protein); EVG20_g7624 (Uncharacterized protein); EVG20_g5293 (Uncharacterized protein); EVG20_g5243 (Uncharacterized protein); EVG20_g5840 (ABC transporter domain-containing protein); EVG20_g5401 (ABC transporter domain-containing protein); EVG20_g4339 (Fungal_trans domain-containing protein); EVG20_g3680 (Uncharacterized protein); EVG20_g3702 (Uncharacterized protein); EVG20_g3581 (Uncharacterized protein); EVG20_g3190 (WD_REPEATS_REGION domain-containing protein); EVG20_g2639 (GRIP domain-containing protein); EVG20_g2640 (Pex14_N domain-containing protein); EVG20_g919 (Pex2_Pex12 domain-containing protein); EVG20_g760 (RING-type domain-containing protein); EVG20_g523 (Uncharacterized protein); EVG20_g1015 (Pex14_N domain-containing protein); EVG20_g197 (Uncharacterized protein)
Protein targeting to peroxisome: EVG20_g10699 (SH3 domain-containing protein); EVG20_g8681 (Thiolase_C domain-containing protein); EVG20_g8268 (TPR_REGION domain-containing protein); EVG20_g7624 (Uncharacterized protein); EVG20_g5243 (Uncharacterized protein); EVG20_g3702 (Uncharacterized protein); EVG20_g3190 (WD_REPEATS_REGION domain-containing protein); EVG20_g2639 (GRIP domain-containing protein); EVG20_g2640 (Pex14_N domain-containing protein); EVG20_g919 (Pex2_Pex12 domain-containing protein); EVG20_g760 (RING-type domain-containing protein); EVG20_g1015 (Pex14_N domain-containing protein); EVG20_g197 (Uncharacterized protein)
Protein import into peroxisome matrix: EVG20_g10699 (SH3 domain-containing protein); EVG20_g8681 (Thiolase_C domain-containing protein); EVG20_g8268 (TPR_REGION domain-containing protein); EVG20_g2640 (Pex14_N domain-containing protein); EVG20_g919 (Pex2_Pex12 domain-containing protein); EVG20_g760 (RING-type domain-containing protein)
Protein targeting to peroxisome: EVG20_g7624 (Uncharacterized protein); EVG20_g5243 (Uncharacterized protein); EVG20_g3702 (Uncharacterized protein); EVG20_g1015 (Pex14_N domain-containing protein); EVG20_g197 (Uncharacterized protein)
Fatty acid transmembrane transport, and ADP transmembrane transporter activity: EVG20_g11548 (Uncharacterized protein); EVG20_g5293 (Uncharacterized protein); EVG20_g5840 (ABC transporter domain-containing protein); EVG20_g5401 (ABC transporter domain-containing protein); EVG20_g4339 (Fungal_trans domain-containing protein); EVG20_g3581 (Uncharacterized protein)
Mixed, incl. ANL, N-terminal domain, and Vitamin B5 (pantothenate) metabolism: EVG20_g11682 (Uncharacterized protein); EVG20_g11587 (Uncharacterized protein); EVG20_g11573 (Uncharacterized protein); EVG20_g11255 (Uncharacterized protein); EVG20_g11487 (Uncharacterized protein); EVG20_g10548 (AMP-binding domain-containing protein); EVG20_g9793 (Uncharacterized protein); EVG20_g10108 (Uncharacterized protein); EVG20_g10195 (Uncharacterized protein); EVG20_g9531 (Uncharacterized protein); EVG20_g9214 (Uncharacterized protein); EVG20_g9145 (Carrier domain-containing protein); EVG20_g9233 (Uncharacterized protein); EVG20_g8753 (PKS_PP domain-containing protein); EVG20_g8174 (Uncharacterized protein); EVG20_g7554 (Uncharacterized protein); EVG20_g7739 (Carrier domain-containing protein); EVG20_g7054 (Uncharacterized protein); EVG20_g7072 (C2 domain-containing protein); EVG20_g6168 (Uncharacterized protein); EVG20_g6432 (Carrier domain-containing protein); EVG20_g6460 (Uncharacterized protein); EVG20_g6101 (Uncharacterized protein); EVG20_g6218 (Uncharacterized protein); EVG20_g5807 (Pex24p domain-containing protein); EVG20_g5423 (AMP-binding domain-containing protein); EVG20_g5303 (Uncharacterized protein); EVG20_g4740 (Fungal_trans domain-containing protein); EVG20_g5288 (Uncharacterized protein); EVG20_g4117 (Carrier domain-containing protein); EVG20_g4563 (Uncharacterized protein); EVG20_g3910 (Uncharacterized protein); EVG20_g4319 (Uncharacterized protein); EVG20_g4041 (Uncharacterized protein); EVG20_g3788 (Uncharacterized protein); EVG20_g3398 (Uncharacterized protein); EVG20_g2813 (Carrier domain-containing protein); EVG20_g2501 (Uncharacterized protein); EVG20_g2994 (Uncharacterized protein); EVG20_g2276 (Uncharacterized protein); EVG20_g2366 (PKS_AT domain-containing protein); EVG20_g1635 (Uncharacterized protein); EVG20_g2210 (Uncharacterized protein); EVG20_g1652 (Uncharacterized protein); EVG20_g1809 (Uncharacterized protein); EVG20_g1601 (Uncharacterized protein); EVG20_g1504 (Uncharacterized protein); EVG20_g1296 (AMP-binding domain-containing protein); EVG20_g1420 (Uncharacterized protein); EVG20_g1947 (AMP-binding domain-containing protein); EVG20_g562 (Uncharacterized protein); EVG20_g1297 (AMP-binding domain-containing protein); EVG20_g408 (Uncharacterized protein); EVG20_g494 (ACPS domain-containing protein); EVG20_g410 (Uncharacterized protein); EVG20_g680 (Carrier domain-containing protein); EVG20_g16 (Uncharacterized protein); EVG20_g314 (Carrier domain-containing protein)
Mixed, incl. ANL, N-terminal domain, and Vitamin B5 (pantothenate) metabolism: EVG20_g11682 (Uncharacterized protein); EVG20_g11587 (Uncharacterized protein); EVG20_g11573 (Uncharacterized protein); EVG20_g11255 (Uncharacterized protein); EVG20_g10548 (AMP-binding domain-containing protein); EVG20_g9793 (Uncharacterized protein); EVG20_g10108 (Uncharacterized protein); EVG20_g10195 (Uncharacterized protein); EVG20_g9531 (Uncharacterized protein); EVG20_g9214 (Uncharacterized protein); EVG20_g9145 (Carrier domain-containing protein); EVG20_g9233 (Uncharacterized protein); EVG20_g8753 (PKS_PP domain-containing protein); EVG20_g8174 (Uncharacterized protein); EVG20_g7554 (Uncharacterized protein); EVG20_g7739 (Carrier domain-containing protein); EVG20_g7072 (C2 domain-containing protein); EVG20_g6168 (Uncharacterized protein); EVG20_g6432 (Carrier domain-containing protein); EVG20_g6460 (Uncharacterized protein); EVG20_g6101 (Uncharacterized protein); EVG20_g5807 (Pex24p domain-containing protein); EVG20_g5423 (AMP-binding domain-containing protein); EVG20_g5303 (Uncharacterized protein); EVG20_g4740 (Fungal_trans domain-containing protein); EVG20_g5288 (Uncharacterized protein); EVG20_g4117 (Carrier domain-containing protein); EVG20_g4563 (Uncharacterized protein); EVG20_g3910 (Uncharacterized protein); EVG20_g4319 (Uncharacterized protein); EVG20_g4041 (Uncharacterized protein); EVG20_g3788 (Uncharacterized protein); EVG20_g3398 (Uncharacterized protein); EVG20_g2813 (Carrier domain-containing protein); EVG20_g2276 (Uncharacterized protein); EVG20_g2366 (PKS_AT domain-containing protein); EVG20_g1635 (Uncharacterized protein); EVG20_g2210 (Uncharacterized protein); EVG20_g1652 (Uncharacterized protein); EVG20_g1809 (Uncharacterized protein); EVG20_g1601 (Uncharacterized protein); EVG20_g1296 (AMP-binding domain-containing protein); EVG20_g1420 (Uncharacterized protein); EVG20_g1947 (AMP-binding domain-containing protein); EVG20_g562 (Uncharacterized protein); EVG20_g1297 (AMP-binding domain-containing protein); EVG20_g408 (Uncharacterized protein); EVG20_g494 (ACPS domain-containing protein); EVG20_g410 (Uncharacterized protein); EVG20_g680 (Carrier domain-containing protein); EVG20_g16 (Uncharacterized protein); EVG20_g314 (Carrier domain-containing protein)
Mixed, incl. ANL, N-terminal domain, and Vitamin B5 (pantothenate) metabolism: EVG20_g11682 (Uncharacterized protein); EVG20_g11587 (Uncharacterized protein); EVG20_g11573 (Uncharacterized protein); EVG20_g11255 (Uncharacterized protein); EVG20_g9793 (Uncharacterized protein); EVG20_g10108 (Uncharacterized protein); EVG20_g9531 (Uncharacterized protein); EVG20_g9214 (Uncharacterized protein); EVG20_g9145 (Carrier domain-containing protein); EVG20_g9233 (Uncharacterized protein); EVG20_g8753 (PKS_PP domain-containing protein); EVG20_g7554 (Uncharacterized protein); EVG20_g7739 (Carrier domain-containing protein); EVG20_g7072 (C2 domain-containing protein); EVG20_g6432 (Carrier domain-containing protein); EVG20_g6460 (Uncharacterized protein); EVG20_g6101 (Uncharacterized protein); EVG20_g5807 (Pex24p domain-containing protein); EVG20_g5423 (AMP-binding domain-containing protein); EVG20_g5303 (Uncharacterized protein); EVG20_g4740 (Fungal_trans domain-containing protein); EVG20_g5288 (Uncharacterized protein); EVG20_g4117 (Carrier domain-containing protein); EVG20_g4563 (Uncharacterized protein); EVG20_g3910 (Uncharacterized protein); EVG20_g4319 (Uncharacterized protein); EVG20_g4041 (Uncharacterized protein); EVG20_g3788 (Uncharacterized protein); EVG20_g3398 (Uncharacterized protein); EVG20_g2813 (Carrier domain-containing protein); EVG20_g2276 (Uncharacterized protein); EVG20_g2366 (PKS_AT domain-containing protein); EVG20_g1635 (Uncharacterized protein); EVG20_g1652 (Uncharacterized protein); EVG20_g1809 (Uncharacterized protein); EVG20_g1601 (Uncharacterized protein); EVG20_g1296 (AMP-binding domain-containing protein); EVG20_g1420 (Uncharacterized protein); EVG20_g1947 (AMP-binding domain-containing protein); EVG20_g562 (Uncharacterized protein); EVG20_g1297 (AMP-binding domain-containing protein); EVG20_g408 (Uncharacterized protein); EVG20_g494 (ACPS domain-containing protein); EVG20_g410 (Uncharacterized protein); EVG20_g680 (Carrier domain-containing protein); EVG20_g16 (Uncharacterized protein); EVG20_g314 (Carrier domain-containing protein)
ANL, N-terminal domain, and Vitamin B5 (pantothenate) metabolism: EVG20_g11682 (Uncharacterized protein); EVG20_g11587 (Uncharacterized protein); EVG20_g11573 (Uncharacterized protein); EVG20_g9793 (Uncharacterized protein); EVG20_g10108 (Uncharacterized protein); EVG20_g9531 (Uncharacterized protein); EVG20_g9145 (Carrier domain-containing protein); EVG20_g9233 (Uncharacterized protein); EVG20_g8753 (PKS_PP domain-containing protein); EVG20_g7554 (Uncharacterized protein); EVG20_g7739 (Carrier domain-containing protein); EVG20_g7072 (C2 domain-containing protein); EVG20_g6432 (Carrier domain-containing protein); EVG20_g6101 (Uncharacterized protein); EVG20_g5807 (Pex24p domain-containing protein); EVG20_g5423 (AMP-binding domain-containing protein); EVG20_g5303 (Uncharacterized protein); EVG20_g5288 (Uncharacterized protein); EVG20_g4117 (Carrier domain-containing protein); EVG20_g3910 (Uncharacterized protein); EVG20_g4319 (Uncharacterized protein); EVG20_g4041 (Uncharacterized protein); EVG20_g2813 (Carrier domain-containing protein); EVG20_g2276 (Uncharacterized protein); EVG20_g2366 (PKS_AT domain-containing protein); EVG20_g1635 (Uncharacterized protein); EVG20_g1652 (Uncharacterized protein); EVG20_g1809 (Uncharacterized protein); EVG20_g1601 (Uncharacterized protein); EVG20_g1296 (AMP-binding domain-containing protein); EVG20_g1420 (Uncharacterized protein); EVG20_g1947 (AMP-binding domain-containing protein); EVG20_g562 (Uncharacterized protein); EVG20_g1297 (AMP-binding domain-containing protein); EVG20_g408 (Uncharacterized protein); EVG20_g494 (ACPS domain-containing protein); EVG20_g410 (Uncharacterized protein); EVG20_g680 (Carrier domain-containing protein); EVG20_g16 (Uncharacterized protein); EVG20_g314 (Carrier domain-containing protein)
ANL, N-terminal domain, and Fatty acid synthase activity: EVG20_g11587 (Uncharacterized protein); EVG20_g9793 (Uncharacterized protein); EVG20_g10108 (Uncharacterized protein); EVG20_g9531 (Uncharacterized protein); EVG20_g9145 (Carrier domain-containing protein); EVG20_g9233 (Uncharacterized protein); EVG20_g7554 (Uncharacterized protein); EVG20_g7739 (Carrier domain-containing protein); EVG20_g6432 (Carrier domain-containing protein); EVG20_g6101 (Uncharacterized protein); EVG20_g5807 (Pex24p domain-containing protein); EVG20_g5423 (AMP-binding domain-containing protein); EVG20_g5303 (Uncharacterized protein); EVG20_g5288 (Uncharacterized protein); EVG20_g4117 (Carrier domain-containing protein); EVG20_g3910 (Uncharacterized protein); EVG20_g4319 (Uncharacterized protein); EVG20_g4041 (Uncharacterized protein); EVG20_g2813 (Carrier domain-containing protein); EVG20_g2366 (PKS_AT domain-containing protein); EVG20_g1635 (Uncharacterized protein); EVG20_g1652 (Uncharacterized protein); EVG20_g1601 (Uncharacterized protein); EVG20_g1296 (AMP-binding domain-containing protein); EVG20_g1420 (Uncharacterized protein); EVG20_g562 (Uncharacterized protein); EVG20_g1297 (AMP-binding domain-containing protein); EVG20_g408 (Uncharacterized protein); EVG20_g410 (Uncharacterized protein); EVG20_g680 (Carrier domain-containing protein); EVG20_g16 (Uncharacterized protein); EVG20_g314 (Carrier domain-containing protein)
Mixed, incl. Phosphopantetheine binding, and Polyketide synthase, phosphopantetheine-binding domain: EVG20_g11587 (Uncharacterized protein); EVG20_g9793 (Uncharacterized protein); EVG20_g10108 (Uncharacterized protein); EVG20_g9531 (Uncharacterized protein); EVG20_g9145 (Carrier domain-containing protein); EVG20_g9233 (Uncharacterized protein); EVG20_g7554 (Uncharacterized protein); EVG20_g7739 (Carrier domain-containing protein); EVG20_g6432 (Carrier domain-containing protein); EVG20_g5807 (Pex24p domain-containing protein); EVG20_g5423 (AMP-binding domain-containing protein); EVG20_g5303 (Uncharacterized protein); EVG20_g5288 (Uncharacterized protein); EVG20_g4117 (Carrier domain-containing protein); EVG20_g3910 (Uncharacterized protein); EVG20_g4319 (Uncharacterized protein); EVG20_g4041 (Uncharacterized protein); EVG20_g2813 (Carrier domain-containing protein); EVG20_g2366 (PKS_AT domain-containing protein); EVG20_g1635 (Uncharacterized protein); EVG20_g1652 (Uncharacterized protein); EVG20_g1296 (AMP-binding domain-containing protein); EVG20_g408 (Uncharacterized protein); EVG20_g680 (Carrier domain-containing protein); EVG20_g16 (Uncharacterized protein); EVG20_g314 (Carrier domain-containing protein)
Phosphopantetheine binding, and ANL, N-terminal domain: EVG20_g11587 (Uncharacterized protein); EVG20_g10108 (Uncharacterized protein); EVG20_g9233 (Uncharacterized protein); EVG20_g7554 (Uncharacterized protein); EVG20_g6432 (Carrier domain-containing protein); EVG20_g5807 (Pex24p domain-containing protein); EVG20_g5423 (AMP-binding domain-containing protein); EVG20_g5303 (Uncharacterized protein); EVG20_g5288 (Uncharacterized protein); EVG20_g4117 (Carrier domain-containing protein); EVG20_g4319 (Uncharacterized protein); EVG20_g4041 (Uncharacterized protein); EVG20_g2813 (Carrier domain-containing protein); EVG20_g2366 (PKS_AT domain-containing protein); EVG20_g1635 (Uncharacterized protein); EVG20_g1652 (Uncharacterized protein); EVG20_g1296 (AMP-binding domain-containing protein); EVG20_g408 (Uncharacterized protein); EVG20_g16 (Uncharacterized protein); EVG20_g314 (Carrier domain-containing protein)
Phosphopantetheine binding, and Wax biosynthesis: EVG20_g11587 (Uncharacterized protein); EVG20_g10108 (Uncharacterized protein); EVG20_g9233 (Uncharacterized protein); EVG20_g7554 (Uncharacterized protein); EVG20_g5423 (AMP-binding domain-containing protein); EVG20_g5303 (Uncharacterized protein); EVG20_g4117 (Carrier domain-containing protein); EVG20_g4319 (Uncharacterized protein); EVG20_g4041 (Uncharacterized protein); EVG20_g2813 (Carrier domain-containing protein); EVG20_g2366 (PKS_AT domain-containing protein); EVG20_g408 (Uncharacterized protein); EVG20_g16 (Uncharacterized protein); EVG20_g314 (Carrier domain-containing protein)
Phosphopantetheine binding, and Wax biosynthesis: EVG20_g11587 (Uncharacterized protein); EVG20_g10108 (Uncharacterized protein); EVG20_g9233 (Uncharacterized protein); EVG20_g4117 (Carrier domain-containing protein); EVG20_g4319 (Uncharacterized protein); EVG20_g4041 (Uncharacterized protein); EVG20_g2366 (PKS_AT domain-containing protein); EVG20_g314 (Carrier domain-containing protein)
Polyketide synthase, phosphopantetheine-binding domain, and Thioesterase-like superfamily: EVG20_g9793 (Uncharacterized protein); EVG20_g9531 (Uncharacterized protein); EVG20_g9145 (Carrier domain-containing protein); EVG20_g7739 (Carrier domain-containing protein); EVG20_g3910 (Uncharacterized protein); EVG20_g680 (Carrier domain-containing protein)
Mixed, incl. Linoleic acid metabolism, and Male sterility protein: EVG20_g11682 (Uncharacterized protein); EVG20_g11573 (Uncharacterized protein); EVG20_g2276 (Uncharacterized protein); EVG20_g1809 (Uncharacterized protein); EVG20_g1947 (AMP-binding domain-containing protein)
Mixed, incl. Cytochrome P450, E-class, CYP52, fungi, and ChREBP activates metabolic gene expression: EVG20_g9214 (Uncharacterized protein); EVG20_g6460 (Uncharacterized protein); EVG20_g4740 (Fungal_trans domain-containing protein); EVG20_g4563 (Uncharacterized protein); EVG20_g3398 (Uncharacterized protein)
Mixed, incl. Male sterility protein, and Cytochrome P450, E-class, group IV: EVG20_g10548 (AMP-binding domain-containing protein); EVG20_g10195 (Uncharacterized protein); EVG20_g8174 (Uncharacterized protein); EVG20_g6168 (Uncharacterized protein); EVG20_g2210 (Uncharacterized protein)
Mixed, incl. Mediator complex, and AMP-binding enzyme C-terminal domain: EVG20_g11204 (CYCLIN domain-containing protein); EVG20_g11142 (Uncharacterized protein); EVG20_g11162 (Uncharacterized protein); EVG20_g10585 (AMP-binding domain-containing protein); EVG20_g10628 (Mediator of RNA polymerase II transcription subunit 14); EVG20_g10114 (Uncharacterized protein); MED17 (Mediator of RNA polymerase II transcription subunit 17); EVG20_g10112 (Uncharacterized protein); EVG20_g9110 (Uncharacterized protein); EVG20_g9361 (Uncharacterized protein); EVG20_g8404 (Uncharacterized protein); EVG20_g7880 (Uncharacterized protein); EVG20_g7811 (Med13_N domain-containing protein); EVG20_g7697 (Uncharacterized protein); EVG20_g7407 (Uncharacterized protein); MED4 (Mediator of RNA polymerase II transcription subunit 4); EVG20_g7251 (Uncharacterized protein); EVG20_g6693 (Mediator of RNA polymerase II transcription subunit 21); EVG20_g5983 (Mediator of RNA polymerase II transcription subunit 13); EVG20_g5448 (Uncharacterized protein); MED6 (Mediator of RNA polymerase II transcription subunit 6); EVG20_g5631 (Uncharacterized protein); EVG20_g5476 (Zn(2)-C6 fungal-type domain-containing protein); EVG20_g5379 (Med12 domain-containing protein); EVG20_g5127 (TSPc domain-containing protein); EVG20_g5413 (Uncharacterized protein); EVG20_g5213 (Uncharacterized protein); EVG20_g3777 (Fungal_trans domain-containing protein); EVG20_g3913 (Protein kinase domain-containing protein); EVG20_g3912 (Protein kinase domain-containing protein); EVG20_g3489 (Uncharacterized protein); EVG20_g3099 (TSPc domain-containing protein); EVG20_g3094 (Uncharacterized protein); EVG20_g2995 (Uncharacterized protein); EVG20_g2510 (Uncharacterized protein); EVG20_g3026 (Uncharacterized protein); EVG20_g3027 (Uncharacterized protein); EVG20_g1298 (Uncharacterized protein); EVG20_g1386 (Mediator of RNA polymerase II transcription subunit 31); EVG20_g1641 (Uncharacterized protein); EVG20_g1616 (Uncharacterized protein); EVG20_g588 (Uncharacterized protein); EVG20_g737 (Uncharacterized protein); EVG20_g590 (Mediator of RNA polymerase II transcription subunit 7); EVG20_g726 (Uncharacterized protein); EVG20_g591 (Uncharacterized protein)
Mixed, incl. Mediator complex, and AMP-binding enzyme C-terminal domain: EVG20_g11204 (CYCLIN domain-containing protein); EVG20_g11162 (Uncharacterized protein); EVG20_g10585 (AMP-binding domain-containing protein); EVG20_g10628 (Mediator of RNA polymerase II transcription subunit 14); EVG20_g10114 (Uncharacterized protein); MED17 (Mediator of RNA polymerase II transcription subunit 17); EVG20_g10112 (Uncharacterized protein); EVG20_g9110 (Uncharacterized protein); EVG20_g9361 (Uncharacterized protein); EVG20_g8404 (Uncharacterized protein); EVG20_g7880 (Uncharacterized protein); EVG20_g7811 (Med13_N domain-containing protein); EVG20_g7407 (Uncharacterized protein); MED4 (Mediator of RNA polymerase II transcription subunit 4); EVG20_g7251 (Uncharacterized protein); EVG20_g6693 (Mediator of RNA polymerase II transcription subunit 21); EVG20_g5983 (Mediator of RNA polymerase II transcription subunit 13); EVG20_g5448 (Uncharacterized protein); MED6 (Mediator of RNA polymerase II transcription subunit 6); EVG20_g5631 (Uncharacterized protein); EVG20_g5476 (Zn(2)-C6 fungal-type domain-containing protein); EVG20_g5379 (Med12 domain-containing protein); EVG20_g5127 (TSPc domain-containing protein); EVG20_g5413 (Uncharacterized protein); EVG20_g5213 (Uncharacterized protein); EVG20_g3777 (Fungal_trans domain-containing protein); EVG20_g3913 (Protein kinase domain-containing protein); EVG20_g3912 (Protein kinase domain-containing protein); EVG20_g3489 (Uncharacterized protein); EVG20_g3099 (TSPc domain-containing protein); EVG20_g3094 (Uncharacterized protein); EVG20_g3027 (Uncharacterized protein); EVG20_g1298 (Uncharacterized protein); EVG20_g1386 (Mediator of RNA polymerase II transcription subunit 31); EVG20_g1641 (Uncharacterized protein); EVG20_g1616 (Uncharacterized protein); EVG20_g588 (Uncharacterized protein); EVG20_g737 (Uncharacterized protein); EVG20_g590 (Mediator of RNA polymerase II transcription subunit 7); EVG20_g726 (Uncharacterized protein); EVG20_g591 (Uncharacterized protein)
